Pathway: Selenocompound metabolism - Glutamicibacter creatinolyticus
KEGG pathway gcr00450
Organism: Glutamicibacter creatinolyticus (Prokaryotes > Bacteria > Actinomycetota > Glutamicibacter)
The steps and any description are KEGG's general ones. This genome's genes are matched to them by orthology.
Class: Metabolism > Metabolism of other amino acids

Reactions
L-Selenocysteine => L-Alanine + Hydrogen selenide. L-Selenocysteine + Reduced acceptor <=> Hydrogen selenide + L-Alanine + Acceptor (R03599, EC 4.4.1.16). Catalysed by cysteine desulfurase / selenocysteine lyase: csd (GcLGCM259_0648).
Hydrogen selenide => Selenophosphoric acid. ATP + Hydrogen selenide + H2O <=> AMP + Selenophosphoric acid + Orthophosphate (R03595, EC 2.7.9.3). Catalysed by selenide, water dikinase: selD (GcLGCM259_0433).
L-Seryl-tRNA(Sec) + Selenophosphoric acid => L-Selenocysteinyl-tRNA(Sec). L-Seryl-tRNA(Sec) + Selenophosphoric acid <=> L-Selenocysteinyl-tRNA(Sec) + Orthophosphate (R08219, EC 2.9.1.1). Catalysed by L-seryl-tRNA(Ser) seleniumtransferase: selA (GcLGCM259_0436).
Selenate => Adenylyl selenate. ATP + Selenate <=> Diphosphate + Adenylyl selenate (R04929, EC 2.7.7.4). Catalysed by sulfate adenylyltransferase subunit 1: cysN (GcLGCM259_1188), GcLGCM259_1617; sulfate adenylyltransferase subunit 2: GcLGCM259_1187, GcLGCM259_1618; sulfate adenylyltransferase: cysC (GcLGCM259_1185).
L-Selenocysteine => L-Selenocystathionine. O-Phosphorylhomoserine + L-Selenocysteine <=> L-Selenocystathionine + Orthophosphate (R04944, EC 2.5.1.48). Catalysed by cystathionine gamma-synthase: GcLGCM259_0412, metB (GcLGCM259_0543), GcLGCM259_2138.
L-Selenocystathionine => Selenohomocysteine. L-Selenocystathionine + H2O <=> Selenohomocysteine + Ammonia + Pyruvate (R04941, EC 4.4.1.13). Catalysed by cysteine-S-conjugate beta-lyase: GcLGCM259_0638.
Selenohomocysteine => L-Selenomethionine. Selenohomocysteine + 5-Methyltetrahydropteroyltri-L-glutamate <=> L-Selenomethionine + Tetrahydropteroyltri-L-glutamate (R09365, EC 2.1.1.14). Catalysed by 5-methyltetrahydropteroyltriglutamate--homocysteine methyltransferase: metE (GcLGCM259_0541).
L-Selenomethionine => Selenomethionyl-tRNA(Met). ATP + L-Selenomethionine + tRNA(Met) <=> AMP + Diphosphate + Selenomethionyl-tRNA(Met) (R04773, EC 6.1.1.10). Catalysed by methionyl-tRNA synthetase: metG (GcLGCM259_1199).
L-Selenocysteine => L-Selenocystathionine. O-Succinyl-L-homoserine + L-Selenocysteine <=> L-Selenocystathionine + Succinate (R04946, EC 2.5.1.48). Catalysed by cystathionine gamma-synthase: GcLGCM259_0412, metB, GcLGCM259_2138.
Selenite => Hydrogen selenide. Hydrogen selenide + 3 NADP+ + 3 H2O <=> Selenite + 3 NADPH + 5 H+ (R03596, EC 1.8.1.9). Catalysed by thioredoxin reductase (NADPH): GcLGCM259_2966.
Methylselenic acid => Methaneselenol. 2 NADPH + 2 H+ + Methylselenic acid <=> 2 NADP+ + 2 H2O + Methaneselenol (R09372, EC 1.8.1.9). Catalysed by thioredoxin reductase (NADPH): GcLGCM259_2966.

Other genes on the map
GcLGCM259_1545: Thioredoxin reductase
